One subsystem of EMBL GEMs Cellvibrio mixtus subsp mixtus J3 8, a genome-scale metabolic model of Cellvibrio mixtus subsp mixtus J3 8: 13 reactions and 11 genes.
The model file names no subsystems; reactions are grouped by the subsystem or pathway that their identifiers have in BiGG, VMH, KEGG or MetaCyc, so a group may be only a fragment of its pathway.

1. Sedoheptulose 1,7-bisphosphate D-glyceraldehyde-3-phosphate-lyase, EC 4.1.2.13
   Sedoheptulose 1,7-bisphosphate ⇌ Dihydroxyacetone phosphate + D-Erythrose 4-phosphate  (cytosol)
   Genes: WP_052417602.1

2. Transaldolase, EC 2.2.1.2
   Glyceraldehyde 3-phosphate + Sedoheptulose 7-phosphate ⇌ D-Erythrose 4-phosphate + D-Fructose 6-phosphate  (cytosol)
   Genes: WP_039914142.1 or WP_052417313.1

3. Transketolase, EC 2.2.1.1
   D-Erythrose 4-phosphate + D-Xylulose 5-phosphate ⇌ D-Fructose 6-phosphate + Glyceraldehyde 3-phosphate  (cytosol)
   Genes: WP_039912272.1

4. Transketolase, EC 2.2.1.1
   Alpha-D-Ribose 5-phosphate + D-Xylulose 5-phosphate ⇌ Glyceraldehyde 3-phosphate + Sedoheptulose 7-phosphate  (cytosol)
   Genes: WP_039912272.1

5. Glucose 6-phosphate dehydrogenase, EC 1.1.1.49
   D-Glucose 6-phosphate + NADP+ ⇌ 6-phospho-D-glucono-1,5-lactone + H+ + NADPH  (cytosol)
   Genes: WP_039916339.1

6. 6-phosphogluconolactonase, EC 3.1.1.31
   6-phospho-D-glucono-1,5-lactone + H2O → 6-Phospho-D-gluconate + H+  (cytosol)
   Genes: WP_039916338.1

7. 6-phosphogluconate dehydratase, EC 4.2.1.12
   6-Phospho-D-gluconate → 2-Dehydro-3-deoxy-D-gluconate 6-phosphate + H2O  (cytosol)
   Genes: WP_039916628.1

8. 2-dehydro-3-deoxy-phosphogluconate aldolase, EC 4.1.2.55
   2-Dehydro-3-deoxy-D-gluconate 6-phosphate → Glyceraldehyde 3-phosphate + Pyruvate  (cytosol)
   Genes: WP_039916337.1

9. Phosphogluconate dehydrogenase, EC 1.1.1.44
   6-Phospho-D-gluconate + NADP+ → CO2 + NADPH + D-Ribulose 5-phosphate  (cytosol)
   Genes: WP_039912667.1

10. Ribulose 5-phosphate 3-epimerase, EC 5.1.3.1
   D-Ribulose 5-phosphate ⇌ D-Xylulose 5-phosphate  (cytosol)
   Genes: WP_039916520.1

11. Ribose-5-phosphate isomerase, EC 5.3.1.6
   Alpha-D-Ribose 5-phosphate ⇌ D-Ribulose 5-phosphate  (cytosol)
   Genes: WP_039912312.1

12. Glucose 6 phosphate isomerase, EC 5.3.1.9
   D-Glucose 6-phosphate ⇌ Beta D glucose 6 phosphate  (cytosol)

13. Beta-D-Glucose-6-phosphate NADP+ 1-oxoreductase, EC 1.1.1.49
   NADP+ + Beta D glucose 6 phosphate → 6-phospho-D-glucono-1,5-lactone + H+ + NADPH  (cytosol)
   Genes: WP_039916339.1

Subsystem: Pentose phosphate pathway